Paracoccus tegillarcae BM15
===========================

Carbohydrate-active enzymes of this genome, by CAZy family (locus or protein name [GenBank protein]).
Taxonomy ID: 1529068
Lineage: cellular organisms; Bacteria; Pseudomonadati; Pseudomonadota; Alphaproteobacteria; Rhodobacterales; Paracoccaceae; Paracoccus
Glycoside Hydrolases (GH) in 30 proteins; GlycosylTransferases (GT) in 44 proteins; Polysaccharide Lyases (PL) in 2 proteins; Carbohydrate Esterases (CE) in 5 proteins; Carbohydrate-Binding Modules (CBM) in 4 proteins

GH1
  CUV01_17655 [AUH34958.1]
GH3
  CUV01_01205 [AUH32198.1]
GH4
  CUV01_13980 [AUH34344.1]
GH13
  CUV01_07620 [AUH33273.1]
  CUV01_08720 [AUH33462.1]
GH23
  CUV01_19170 [AUH35705.1]
  CUV01_19190 [AUH35709.1]
  CUV01_04860 [AUH32799.1]
  CUV01_17795 [AUH34983.1]
  CUV01_18730 [AUH35618.1]
  CUV01_05600 [AUH32937.1]
  CUV01_14855 [AUH34493.1]
  CUV01_11695 [AUH33966.1]
  CUV01_02720 [AUH32446.1]
  CUV01_18750 [AUH35660.1]
GH25
  CUV01_14245 [AUH34391.1]
GH28
  CUV01_14005 [AUH34349.1]
GH33
  CUV01_07850 [AUH33315.1]
GH103
  CUV01_16815 [AUH35534.1]
  CUV01_10610 [AUH33779.1]
GH105
  CUV01_14010 [AUH34350.1]
  CUV01_09145 [AUH33530.1]
GH108
  CUV01_00170 [AUH32027.1]
GH186
  CUV01_17570 [AUH34945.1]
GH188
  CUV01_09195 [AUH33538.1]
GHnc
  CUV01_12875 [AUH34168.1]
  CUV01_12390 [AUH34086.1]
  CUV01_08030 [AUH33345.1]
GT2
  CUV01_13680 [AUH34295.1]
  CUV01_06330 [AUH33059.1]
  CUV01_13685 [AUH34296.1]
  CUV01_08490 [AUH33424.1]
  CUV01_13655 [AUH35448.1]
  CUV01_06325 [AUH33058.1]
  CUV01_09615 [AUH33609.1]
  CUV01_07035 [AUH33176.1]
  CUV01_07040 [AUH33177.1]
  CUV01_06445 [AUH33077.1]
  CUV01_06410 [AUH35257.1]
  CUV01_01570 [AUH32258.1]
  CUV01_17575 [AUH34946.1]
  CUV01_15950 [AUH34677.1]
GT4
  CUV01_16650 [AUH34793.1]
  CUV01_06320 [AUH33057.1]
  CUV01_16945 [AUH34840.1]
  CUV01_17080 [AUH34865.1]
  CUV01_07345 [AUH33228.1]
GT4+GT2
  CUV01_07085 [AUH33186.1]
GT5
  CUV01_08735 [AUH33464.1]
GT8
  CUV01_14230 [AUH35464.1]
GT14
  CUV01_04300 [AUH32706.1]
  CUV01_15160 [AUH34543.1]
GT19
  CUV01_17095 (LpxB) [AUH34868.1]
GT25
  CUV01_06455 [AUH33078.1]
GT26
  CUV01_13640 [AUH34288.1]
  CUV01_06360 [AUH33064.1]
GT28
  CUV01_12115 (MurG) [AUH34040.1]
GT30
  CUV01_05175 [AUH32858.1]
  CUV01_03415 [AUH35186.1]
GT32
  CUV01_04235 [AUH32696.1]
GT51
  CUV01_04815 [AUH32792.1]
  CUV01_07760 (PbpC) [AUH33297.1]
  CUV01_05275 [AUH32877.1]
  CUV01_09365 [AUH33569.1]
GT107+GT107
  CUV01_16365 [AUH34745.1]
GT119
  CUV01_14555 [AUH34443.1]
  CUV01_12110 [AUH34039.1]
GTnc
  CUV01_04310 [AUH32708.1]
  CUV01_17750 [AUH34975.1]
  CUV01_16850 [AUH34824.1]
  CUV01_04305 [AUH32707.1]
PL1
  CUV01_13955 [AUH34339.1]
PL15
  CUV01_03335 [AUH32546.1]
CE4
  CUV01_00775 [AUH35107.1]
CE8
  CUV01_14015 [AUH34351.1]
CE9
  CUV01_06125 (fragment) [AUH35247.1]
  CUV01_01980 (NagA) [AUH32323.1]
CE11
  CUV01_11760 [AUH33978.1]
CBM48+GH13
  CUV01_08740 (GlgX) [AUH33465.1]
  CUV01_08725 [AUH33463.1]
CBM50
  CUV01_10920 [AUH35377.1]
CBM50+CBM50
  CUV01_03390 [AUH32554.1]